Organism: Solanum tuberosum
Source: MapMan bin assignment (Mercator4 v7, UniTato)

Genes assigned to this bin (33):
Soltu.DM.01G045900, Soltu.DM.01G045910, Soltu.DM.01G045920, Soltu.DM.01G045930, Soltu.DM.01G045940, Soltu.DM.01G045950, Soltu.DM.01G045970, Soltu.DM.01G045980, Soltu.DM.01G045990, Soltu.DM.01G046000, Soltu.DM.01G046010, Soltu.DM.01G046030, Soltu.DM.01G046040, Soltu.DM.02G008800, Soltu.DM.07G001980, Soltu.DM.07G001990, Soltu.DM.08G018350, Soltu.DM.09G007020, Soltu.DM.09G007030, Soltu.DM.09G007060, Soltu.DM.09G007070, Soltu.DM.09G007130, Soltu.DM.10G013320, Soltu.DM.10G013330, Soltu.DM.10G014360,
Soltu.DM.10G014400, Soltu.DM.10G014410, Soltu.DM.10G014420, Soltu.DM.10G021260, Sotub01g043840, Sotub01g043850, Sotub01g043890, Sotub09g006070

MapMan bin: Phytohormone action > signalling peptides > NCRP (non-cysteine-rich-peptide) category > CAPE-peptide activity > CAPE precursor polypeptide
Identifier: 10.11.1.13.1
Parent bin: Phytohormone action > signalling peptides > NCRP (non-cysteine-rich-peptide) category > CAPE-peptide activity
